MapMan bin: Protein translocation > chloroplast > inner envelope TIC translocation system > redox regulon complex
Species: Secale cereale
Database: MapMan bin assignment (PLAZA 5.0)
Identifier: 23.1.3.5
Parent bin: Protein translocation > chloroplast > inner envelope TIC translocation system
Child terms with annotated genes: Protein translocation > chloroplast > inner envelope TIC translocation system > redox regulon complex > component Tic32 (4); Protein translocation > chloroplast > inner envelope TIC translocation system > redox regulon complex > component Tic55 (1); Protein translocation > chloroplast > inner envelope TIC translocation system > redox regulon complex > component Tic62 (1)

Protein translocation > chloroplast > inner envelope TIC translocation system > redox regulon complex > component Tic32 (4):
GWHGASIY017876, GWHGASIY017881, GWHGASIY017886, GWHGASIY034479

Protein translocation > chloroplast > inner envelope TIC translocation system > redox regulon complex > component Tic55 (1):
- GWHGASIY009999

Protein translocation > chloroplast > inner envelope TIC translocation system > redox regulon complex > component Tic62 (1):
GWHGASIY026885
